A KEGG organism pathway
Organism: Arthrobacter gengyunqii (Prokaryotes > Bacteria > Actinomycetota > Arthrobacter)
The steps and any description are KEGG's general ones. This genome's genes are matched to them by orthology.

## Reactions
Acrylamide => Acrylic acid. Acrylic acid + Ammonia <=> Acrylamide + H2O (R05551, EC 3.5.1.4). Catalysed by amidase: MUG94_00355, MUG94_07600.
3-Vinylcatechol => 2-Hydroxy-6-oxoocta-2,4,7-trienoate. 3-Vinylcatechol + Oxygen <=> 2-Hydroxy-6-oxoocta-2,4,7-trienoate (R05404, EC 1.13.11.2). Catalysed by catechol 2,3-dioxygenase: MUG94_01355; catechol 2,3-dioxygenase: MUG94_11135.
2-Phenylacetamide => Phenylacetic acid. 2-Phenylacetamide + H2O <=> Phenylacetic acid + Ammonia (R02540, EC 3.5.1.4). Catalysed by amidase: MUG94_00355, MUG94_07600.

The pathway described above: Styrene degradation - Arthrobacter gengyunqii
KEGG pathway ageg00643
Class: Metabolism > Xenobiotics biodegradation and metabolism
